EMBL GEMs Methylobacterium gossipiicola Gh 105: Purine and Pyrimidine Biosynthesis
Organism: Methylobacterium gossipiicola Gh 105
23 reactions and 22 genes.
The model file names no subsystems; reactions are grouped by the subsystem or pathway that their identifiers have in BiGG, VMH, KEGG or MetaCyc, so a group may be only a fragment of its pathway.

1. Adenylosuccinate synthase (ADSS), EC 6.3.4.4
   L-Aspartate + GTP + IMP => N6-(1,2-Dicarboxyethyl)-AMP + GDP + 2 H+ + Phosphate  (cytosol)
   Genes: WP_091971663.1

2. Adenylsuccinate lyase (ADSL1r), EC 4.3.2.2
   N6-(1,2-Dicarboxyethyl)-AMP <=> AMP + Fumarate  (cytosol)
   Genes: WP_091971672.1

3. Adenylosuccinate lyase (ADSL2r), EC 4.3.2.2
   (S)-2-[5-Amino-1-(5-phospho-D-ribosyl)imidazole-4-carboxamido]succinate <=> 5-Amino-1-(5-Phospho-D-ribosyl)imidazole-4-carboxamide + Fumarate  (cytosol)
   Genes: WP_091971672.1

4. Phosphoribosylaminoimidazolecarboxamide formyltransferase (AICART), EC 2.1.2.3
   10-Formyltetrahydrofolate + 5-Amino-1-(5-Phospho-D-ribosyl)imidazole-4-carboxamide <=> 5-Formamido-1-(5-phospho-D-ribosyl)imidazole-4-carboxamide + 5,6,7,8-Tetrahydrofolate  (cytosol)
   Genes: WP_091974224.1

5. IMP cyclohydrolase (IMPC), EC 3.5.4.10
   H2O + IMP <=> 5-Formamido-1-(5-phospho-D-ribosyl)imidazole-4-carboxamide  (cytosol)
   Genes: WP_091974224.1

6. Phosphoribosylglycinamide formyltransferase (GARFT), EC 2.1.2.2
   10-Formyltetrahydrofolate + N1-(5-Phospho-D-ribosyl)glycinamide <=> N2-Formyl-N1-(5-phospho-D-ribosyl)glycinamide + H+ + 5,6,7,8-Tetrahydrofolate  (cytosol)
   Genes: WP_091968670.1 or WP_091973765.1

7. Phosphoribosylformylglycinamidine synthase (PRFGS), EC 6.3.5.3
   ATP + N2-Formyl-N1-(5-phospho-D-ribosyl)glycinamide + L-Glutamine + H2O => ADP + 2-(Formamido)-N1-(5-phospho-D-ribosyl)acetamidine + L-Glutamate + H+ + Phosphate  (cytosol)
   Genes: WP_091968254.1 or WP_091971211.1

8. Phosphoribosylaminoimidazole synthase (PRAIS), EC 6.3.3.1
   ATP + 2-(Formamido)-N1-(5-phospho-D-ribosyl)acetamidine => ADP + 5-amino-1-(5-phospho-D-ribosyl)imidazole + 2 H+ + Phosphate  (cytosol)
   Genes: WP_091973691.1

9. Phosphoribosylaminoimidazole carboxylase (AIRC2), EC 6.3.4.18
   5-amino-1-(5-phospho-D-ribosyl)imidazole + ATP + Bicarbonate => 5-phosphoribosyl-5-carboxyaminoimidazole + ADP + H+ + Phosphate  (cytosol)

10. Phosphoribosylaminoimidazole carboxylase (mutase rxn) (AIRC3), EC 5.4.99.18
   5-amino-1-(5-phospho-D-ribosyl)imidazole-4-carboxylate <=> 5-phosphoribosyl-5-carboxyaminoimidazole  (cytosol)
   Genes: WP_091969981.1

11. Aminoimidazole riboside kinase (AIRSK)
   ATP + Aminoimidazole-riboside => ADP + 5-amino-1-(5-phospho-D-ribosyl)imidazole + H+  (cytosol)

12. Aspartate carbamoyltransferase (ASPCT), EC 2.1.3.2
   L-Aspartate + Carbamoyl phosphate => N-Carbamoyl-L-aspartate + H+ + Phosphate  (cytosol)
   Genes: WP_091973740.1

13. Dihydroorotase (DHORTS), EC 3.5.2.3
   (S)-Dihydroorotate + H2O <=> N-Carbamoyl-L-aspartate + H+  (cytosol)
   Genes: WP_091973738.1 or WP_091975008.1

14. CTP synthase (glutamine) (CTPS2), EC 6.3.4.2
   ATP + L-Glutamine + H2O + UTP => ADP + CTP + L-Glutamate + 2 H+ + Phosphate  (cytosol)
   Genes: WP_091967632.1

15. Dihydoorotic acid dehydrogenase (quinone8) (DHORD2)
   (S)-Dihydroorotate + Ubiquinone-8 => Orotate + Ubiquinol-8  (cytosol)

16. Orotate phosphoribosyltransferase (ORPT), EC 2.4.2.10
   Orotidine 5'-phosphate + Diphosphate <=> Orotate + 5-Phospho-alpha-D-ribose 1-diphosphate  (cytosol)
   Genes: WP_091971768.1

17. Glutamine phosphoribosyldiphosphate amidotransferase (GLUPRT), EC 2.4.2.14
   L-Glutamine + H2O + 5-Phospho-alpha-D-ribose 1-diphosphate => L-Glutamate + Diphosphate + 5-Phospho-beta-D-ribosylamine  (cytosol)
   Genes: WP_091969785.1

18. Phosphoribosylglycinamide synthase (PRAGSr), EC 6.3.4.13
   ATP + Glycine + 5-Phospho-beta-D-ribosylamine <=> ADP + N1-(5-Phospho-D-ribosyl)glycinamide + H+ + Phosphate  (cytosol)
   Genes: WP_091972240.1 or WP_091973691.1

19. IMP dehydrogenase (IMPD), EC 1.1.1.205
   H2O + IMP + NAD+ => H+ + NADH + Xanthosine 5'-phosphate  (cytosol)
   Genes: WP_091969752.1 or WP_091973463.1

20. GMP synthase (GMPS), EC 6.3.5.2
   ATP + Ammonium + Xanthosine 5'-phosphate => AMP + GMP + 2 H+ + Diphosphate  (cytosol)
   Genes: WP_091967891.1 or WP_091969744.1

21. GMP synthase (GMPS2), EC 6.3.5.2
   ATP + L-Glutamine + H2O + Xanthosine 5'-phosphate => AMP + L-Glutamate + GMP + 2 H+ + Diphosphate  (cytosol)
   Genes: WP_091967891.1 or WP_091969744.1

22. Orotidine-5'-phosphate decarboxylase (OMPDC), EC 4.1.1.23
   H+ + Orotidine 5'-phosphate => CO2 + UMP  (cytosol)
   Genes: WP_091970513.1

23. Phosphoribosylaminoimidazolesuccinocarboxamide synthase (PRASCSi), EC 6.3.2.6
   5-amino-1-(5-phospho-D-ribosyl)imidazole-4-carboxylate + L-Aspartate + ATP => (S)-2-[5-Amino-1-(5-phospho-D-ribosyl)imidazole-4-carboxamido]succinate + ADP + H+ + Phosphate  (cytosol)
   Genes: WP_091972600.1